# Protein homeostasis > ubiquitin-proteasome system > ubiquitin-fold protein conjugation > RUB/NEDD8 conjugation (neddylation) > RUB ligase E3 activities > RUB ligase E3 protein (RBX1)

Organism: Pisum sativum
Source: MapMan bin assignment (PLAZA 5.0)

Genes assigned to this bin (2):
- Psat5g264520
- Psat7g153280

Identifier: 19.2.2.3.4.1
Parent bin: Protein homeostasis > ubiquitin-proteasome system > ubiquitin-fold protein conjugation > RUB/NEDD8 conjugation (neddylation) > RUB ligase E3 activities
